Vitamin B6 metabolism - Nocardiopsis eucommiae
KEGG pathway nec00750
Organism: Nocardiopsis eucommiae (Prokaryotes > Bacteria > Actinomycetota > Nocardiopsis)
Genes are placed on KEGG's reference pathway by orthology. The organism may not use every step.
Class: Metabolism > Metabolism of cofactors and vitamins

Reactions:
O-Phospho-4-hydroxy-L-threonine => 2-Amino-3-oxo-4-phosphonooxybutyrate. O-Phospho-4-hydroxy-L-threonine + NAD+ <=> 2-Amino-3-oxo-4-phosphonooxybutyrate + NADH + H+ (R05681, EC 1.1.1.262). Catalysed by 4-hydroxythreonine-4-phosphate dehydrogenase: KGD82_11740.
2-Amino-3-oxo-4-phosphonooxybutyrate => 3-Amino-2-oxopropyl phosphate. 2-Amino-3-oxo-4-phosphonooxybutyrate <=> 3-Amino-2-oxopropyl phosphate + CO2 (R07406, EC 1.1.1.262). Catalysed by 4-hydroxythreonine-4-phosphate dehydrogenase: KGD82_11740.
Pyridoxine phosphate => Pyridoxal phosphate. Pyridoxine phosphate + Oxygen <=> Hydrogen peroxide + Pyridoxal phosphate (R00278, EC 1.4.3.5). Catalysed by pyridoxamine 5'-phosphate oxidase: pdxH (KGD82_02705), KGD82_10765.
D-Ribose 5-phosphate + D-Glyceraldehyde 3-phosphate + L-Glutamine => Pyridoxal phosphate. D-Ribose 5-phosphate + D-Glyceraldehyde 3-phosphate + L-Glutamine <=> Pyridoxal phosphate + L-Glutamate + 3 H2O + Orthophosphate (R10089, EC 4.3.3.6). Catalysed by pyridoxal 5'-phosphate synthase pdxS subunit: pdxS (KGD82_18825); pyridoxal 5'-phosphate synthase pdxT subunit: pdxT (KGD82_18820).
O-Phospho-4-hydroxy-L-threonine => 4-Hydroxy-L-threonine. O-Phospho-4-hydroxy-L-threonine + H2O <=> 4-Hydroxy-L-threonine + Orthophosphate (R05086, EC 4.2.3.1). Catalysed by threonine synthase: KGD82_21600.
Pyridoxal => Pyridoxal phosphate. ATP + Pyridoxal <=> ADP + Pyridoxal phosphate (R00174, EC 2.7.1.35). Catalysed by pyridoxine kinase: thiD (KGD82_24895).
Pyridoxine <=> Pyridoxal. Pyridoxine + Oxygen <=> Pyridoxal + Hydrogen peroxide (R01711, EC 1.4.3.5). Catalysed by pyridoxamine 5'-phosphate oxidase: pdxH, KGD82_10765.
Pyridoxine => Pyridoxine phosphate. ATP + Pyridoxine <=> ADP + Pyridoxine phosphate (R01909, EC 2.7.1.35). Catalysed by pyridoxine kinase: thiD.
Pyridoxamine phosphate => Pyridoxal phosphate. Pyridoxamine phosphate + H2O + Oxygen <=> Pyridoxal phosphate + Ammonia + Hydrogen peroxide (R00277, EC 1.4.3.5). Catalysed by pyridoxamine 5'-phosphate oxidase: pdxH, KGD82_10765.
Pyridoxamine <=> Pyridoxal. Pyridoxamine + H2O + Oxygen <=> Pyridoxal + Ammonia + Hydrogen peroxide (R01710, EC 1.4.3.5). Catalysed by pyridoxamine 5'-phosphate oxidase: pdxH, KGD82_10765.
Pyridoxamine => Pyridoxamine phosphate. ATP + Pyridoxamine <=> ADP + Pyridoxamine phosphate (R02493, EC 2.7.1.35). Catalysed by pyridoxine kinase: thiD.

Modules complete in this genome:
Pyridoxal phosphate biosynthesis, R5P + glyceraldehyde-3P + glutamine => pyridoxal-P (M00916)
